MapMan bin: Redox homeostasis > enzymatic reactive oxygen scavenging > catalase
Species: Oryza sativa Japonica Group
Database: MapMan bin assignment (MapMan store resource 541)
Identifier: 10.2.2
Parent bin: Redox homeostasis > enzymatic reactive oxygen scavenging

Genes assigned to this bin (3):
- LOC4328073 (catalase isozyme A-like)
- LOC4331509 (catalase isozyme C)
- LOC4342124 (catalase isozyme B-like)
